CDP-diacylglycerol biosynthesis in Nocardioides dokdonensis FR1436

Class: Phospholipid metabolism. Proteins placed by automatic annotation (unreviewed entries).

Sub-pathway: CDP-diacylglycerol from sn-glycerol 3-phosphate
Step 3 of 3: phosphatidate cytidylyltransferase (EC 2.7.7.41). Genes: cdsA (I601_2548, A0A1A9GL14)
  a 1,2-diacyl-sn-glycero-3-phosphate + CTP + H(+) = a CDP-1,2-diacyl-sn-glycerol + diphosphate [RHEA:16229]
